Gluconeogenesis in Montanilutibacter psychrotolerans

Class: Carbohydrate biosynthesis. Proteins placed by automatic annotation (unreviewed entries).

Member: phosphoenolpyruvate carboxykinase (GTP) (EC 4.1.1.32). Genes: pckG (EER27_00685, A0A3M8T7A2)
  oxaloacetate + GTP = phosphoenolpyruvate + GDP + CO2 [RHEA:10388]
Member: pyruvate, water dikinase (EC 2.7.9.2). Genes: EER27_06375 (A0A3M8T1K0)
  pyruvate + ATP + H2O = phosphoenolpyruvate + AMP + phosphate + 2 H(+) [RHEA:11364]
Member: glucose-6-phosphate isomerase (EC 5.3.1.9). Genes: pgi (EER27_03200, A0A3M8T0F4)
  alpha-D-glucose 6-phosphate = beta-D-fructose 6-phosphate [RHEA:11816]
Member: triose-phosphate isomerase (EC 5.3.1.1). Genes: tpiA (EER27_05280, A0A3M8SV65)
  D-glyceraldehyde 3-phosphate = dihydroxyacetone phosphate [RHEA:18585]
